Carbohydrate-active enzymes of one genome, by CAZy family (JGI protein ids).
Glycoside Hydrolases (GH) in 126 proteins; GlycosylTransferases (GT) in 66 proteins; Polysaccharide Lyases (PL) in 7 proteins; Carbohydrate Esterases (CE) in 9 proteins; Auxiliary Activitys (AA) in 36 proteins; Carbohydrate-Binding Modules (CBM) in 18 proteins

GH1 (1): 1764558
GH2 (1): 31465
GH3 (4): 824035; 33866; 831162; 32053
GH5 (17): 623022; 30380; 823114; 1837406; 831844; 1801271; 825181; 143507; 831843; 9068; 782788; 24807; 828537; 236004; 169079; 769416; 830410
GH10 (1): 27415
GH13 (4): 34559; 826469; 283342; 799671
GH13+GH133 (1): 822829
GH13+GT5 (1): 824909
GH15 (1): 765753
GH15+CBM20 (1): 35273
GH16 (18): 824078; 141221; 829455; 149363; 8020; 303645; 190080; 1168967; 9182; 143912; 28814; 1148901; 1732394; 831748; 785316; 506796; 826158; 1936405
GH17 (2): 822602; 827453
GH18 (13): 101882; 23899; 12192; 19120; 827710; 129472; 169458; 781161; 821974; 1754882; 25431; 1588871; 833597
GH18+CBM5 (2): 833840; 827239
GH20 (5): 423579; 1814082; 1872322; 133986; 1114391
GH25 (3): 1807987; 1811785; 831965
GH27 (3): 831058; 647105; 831094
GH28 (2): 824556; 130504
GH29 (1): 1732271
GH30 (1): 34647
GH31 (2): 10100; 834825
GH35 (1): 34520
GH37 (4): 150939; 1732369; 1883273; 827966
GH38 (1): 29276
GH45 (1): 327831
GH47 (7): 832132; 132264; 143800; 133508; 29544; 14252; 1759418
GH51 (1): 829226
GH55 (2): 36946; 822750
GH63 (1): 833958
GH71 (1): 822553
GH72+CBM43 (1): 1760246
GH79 (6): 829138; 1943066; 824326; 831466; 829136; 834891
GH85 (1): 146551
GH88 (1): 826477
GH89 (1): 777564
GH92 (2): 1771936; 134114
GH95 (1): 33110
GH125 (1): 827326
GH128 (2): 831219; 34727
GH152 (1): 823711
GH195 (1): 830308
GHnc (2): 325091; 829388
GT1 (3): 143190; 1806892; 821386
GT2 (12): 9466; 31469; 821399; 827549; 823233; 144817; 148613; 24935; 136393; 33448; 9189; 821000
GT3 (1): 689454
GT4 (4): 399126; 831941; 15313; 832311
GT8 (4): 1500230; 142189; 826035; 21424
GT15 (3): 1731304; 30026; 825562
GT20 (3): 823043; 824299; 829092
GT21 (1): 33764
GT22 (4): 7842; 272432; 828294; 834139
GT24 (1): 823708
GT31 (1): 138856
GT32 (1): 1720866
GT33 (1): 824472
GT35 (1): 804992
GT39 (3): 833882; 824135; 828037
GT41 (1): 575642
GT48 (3): 821480; 821699; 135207
GT49 (1): 35198
GT50 (1): 822909
GT57 (2): 833566; 1698817
GT58 (1): 822046
GT59 (1): 31248
GT66 (1): 703676
GT69 (1): 144543
GT76 (1): 141128
GT90 (2): 826621; 34546
GTnc (7): 11174; 32688; 1710214; 1871358; 349925; 823026; 1871357
PL8 (1): 827603
PL14 (4): 1799287; 27639; 142515; 824069
PL35 (1): 13780
PL38 (1): 825612
CE4 (3): 650793; 825656; 829945
CE9 (1): 827654
CE16 (5): 824867; 1912807; 1838218; 30358; 1806952
AA1 (17): 834415; 151830; 146936; 1090568; 1904704; 831663; 1840866; 826929; 16377; 624966; 830737; 149224; 1151060; 1150966; 1938429; 833885; 378398
AA2 (1): 34734
AA3 (8): 1811204; 1810812; 1805326; 135152; 1697266; 823137; 1918001; 826133
AA5 (4): 1915343; 1712878; 14680; 775866
AA6 (2): 1804359; 1027758
AA9 (3): 137601; 825517; 1709920
AA14 (1): 827626
CBM5+CBM5 (3): 828233; 833769; 137229
CBM12 (1): 824612
CBM18+GH16 (1): 145154
CBM21 (2): 12053; 603865
CBM48 (1): 1184531
CBM48+GH13 (1): 1568984
CBM50 (2): 524173; 1793925
CBM50+CBM50 (2): 1245904; 831491
CBMnc (1): 131643

The entry described above is Paxillus rubicundulus Ve08.2h10 v2.0 (Paxru2).